MapMan bin: Protein modification > glycosylation > N-linked glycosylation > dolichol-phosphate biosynthesis > dehydro-dolichyl diphosphate synthase (DPS)
Species: Malus domestica
Database: MapMan bin assignment (PLAZA 5.0)
Identifier: 18.1.1.1.2
Parent bin: Protein modification > glycosylation > N-linked glycosylation > dolichol-phosphate biosynthesis

Genes assigned to this bin (2):
- MD03G1071400
- MD03G1071500
